Biotin biosynthesis in Flavobacterium silvisoli

Class: Cofactor biosynthesis. Proteins placed by automatic annotation (unreviewed entries).

Sub-pathway: 7,8-diaminononanoate from 8-amino-7-oxononanoate (SAM route)
Step 1 of 1: adenosylmethionine--8-amino-7-oxononanoate transaminase (EC 2.6.1.62). Genes: bioA (EZL74_03360, A0A4Q9Z7Q1)
  (8S)-8-amino-7-oxononanoate + S-adenosyl-L-methionine = S-adenosyl-4-methylsulfanyl-2-oxobutanoate + (7R,8S)-7,8-diammoniononanoate [RHEA:16861]

Sub-pathway: biotin from 7,8-diaminononanoate
Step 1 of 2: dethiobiotin synthase (EC 6.3.3.3). Genes: bioD (EZL74_03365, A0A4Q9Z2X7)
  (7R,8S)-7,8-diammoniononanoate + CO2 + ATP = (4R,5S)-dethiobiotin + ADP + phosphate + 3 H(+) [RHEA:15805]
  (7R,8S)-8-amino-7-(carboxyamino)nonanoate + ATP = (4R,5S)-dethiobiotin + ADP + phosphate + H(+) [RHEA:63684]
Step 2 of 2: biotin synthase (EC 2.8.1.6). Genes: bioB (EZL74_03335, A0A4Q9Z3B4)
  (4R,5S)-dethiobiotin + (sulfur carrier)-SH + 2 reduced [2Fe-2S]-[ferredoxin] + 2 S-adenosyl-L-methionine = (sulfur carrier)-H + biotin + 2 5'-deoxyadenosine + 2 L-methionine + 2 oxidized [2Fe-2S]-[ferredoxin] [RHEA:22060]
